Pathway: Benzoate degradation - Sphingorhabdus sp. YGSMI21
KEGG pathway sphy00362
Organism: Sphingorhabdus sp. YGSMI21 (Prokaryotes > Bacteria > Alphaproteobacteria > Sphingorhabdus)
Derived from the reference map by orthology, which does not show that the pathway is active here.
Class: Metabolism > Xenobiotics biodegradation and metabolism

## Catechol meta-cleavage, catechol => acetyl-CoA / 4-methylcatechol => propanoyl-CoA (module M00569, complete in this genome)
1) Catechol => 2-Hydroxymuconate semialdehyde. Catechol + Oxygen <=> 2-Hydroxymuconate semialdehyde (R00816, EC 1.13.11.2). Catalysed by catechol 2,3-dioxygenase: CHN51_06950.
2) 2-Hydroxymuconate semialdehyde => 2-Hydroxymuconate. 2-Hydroxymuconate semialdehyde + NAD+ + H2O <=> 2-Hydroxymuconate + NADH + H+ (R02762, EC 1.2.1.85). Catalysed by aminomuconate-semialdehyde/2-hydroxymuconate-6-semialdehyde dehydrogenase: CHN51_06960.
3) 2-Hydroxymuconate <=> gamma-Oxalocrotonate (R03966, EC 5.3.2.6). Catalysed by 4-oxalocrotonate tautomerase: CHN51_06985.
4) gamma-Oxalocrotonate => 2-Hydroxy-2,4-pentadienoate. gamma-Oxalocrotonate <=> 2-Hydroxy-2,4-pentadienoate + CO2 (R02602, EC 4.1.1.77). Catalysed by 2-oxo-3-hexenedioate decarboxylase: CHN51_06980.
- Alternative to steps 2-4: 2-Hydroxymuconate semialdehyde => 2-Hydroxy-2,4-pentadienoate. 2-Hydroxy-2,4-pentadienoate + Formate <=> 2-Hydroxymuconate semialdehyde + H2O (R02604, EC 3.7.1.9). Catalysed by 2-hydroxymuconate-semialdehyde hydrolase: CHN51_06800, CHN51_06945, CHN51_18340.
5) 2-Hydroxy-2,4-pentadienoate => 4-Hydroxy-2-oxopentanoate. 2-Hydroxy-2,4-pentadienoate + H2O <=> 4-Hydroxy-2-oxopentanoate (R02601, EC 4.2.1.80). Catalysed by 2-keto-4-pentenoate hydratase: CHN51_06965, CHN51_08280, CHN51_18325.
6) 4-Hydroxy-2-oxopentanoate => Pyruvate + Acetaldehyde. Acetaldehyde + Pyruvate <=> 4-Hydroxy-2-oxopentanoate (R00750, EC 4.1.3.39). Catalysed by 4-hydroxy 2-oxovalerate aldolase: dmpG (CHN51_06975), dmpG (CHN51_18315).
7) Acetaldehyde <=> Acetyl-CoA. Acetaldehyde + CoA + NAD+ <=> Acetyl-CoA + NADH + H+ (R00228, EC 1.2.1.10). Catalysed by acetaldehyde dehydrogenase: CHN51_06970, CHN51_18320.
8) New starting compound: 4-Methylcatechol => 2-Hydroxy-5-methyl-cis,cis-muconic semialdehyde. 4-Methylcatechol + Oxygen <=> 2-Hydroxy-5-methyl-cis,cis-muconic semialdehyde (R05295, EC 1.13.11.2). Catalysed by catechol 2,3-dioxygenase: CHN51_06950.
9) 2-Hydroxy-5-methyl-cis,cis-muconic semialdehyde => 2-Hydroxy-5-methyl-cis,cis-muconate. 2-Hydroxy-5-methyl-cis,cis-muconic semialdehyde + NAD+ + H2O <=> 2-Hydroxy-5-methyl-cis,cis-muconate + NADH + H+ (R05353, EC 1.2.1.85). Catalysed by aminomuconate-semialdehyde/2-hydroxymuconate-6-semialdehyde dehydrogenase: CHN51_06960.
10) 2-Hydroxy-5-methyl-cis,cis-muconate <=> 2-Oxo-5-methyl-cis-muconate (R05389, EC 5.3.2.6). Catalysed by 4-oxalocrotonate tautomerase: CHN51_06985.
11) 2-Oxo-5-methyl-cis-muconate => 2-Hydroxy-cis-hex-2,4-dienoate. 2-Oxo-5-methyl-cis-muconate <=> 2-Hydroxy-cis-hex-2,4-dienoate + CO2 (R05374, EC 4.1.1.77). Catalysed by 2-oxo-3-hexenedioate decarboxylase: CHN51_06980.
- Alternative to steps 9-11: 2-Hydroxy-5-methyl-cis,cis-muconic semialdehyde => 2-Hydroxy-cis-hex-2,4-dienoate. 2-Hydroxy-5-methyl-cis,cis-muconic semialdehyde + H2O <=> Formate + 2-Hydroxy-cis-hex-2,4-dienoate (R05865, EC 3.7.1.9). Catalysed by 2-hydroxymuconate-semialdehyde hydrolase: CHN51_06800, CHN51_06945, CHN51_18340.
12) 2-Hydroxy-cis-hex-2,4-dienoate => 4-Hydroxy-2-oxohexanoic acid. Reaction R05864. No gene is listed for this step.
13) 4-Hydroxy-2-oxohexanoic acid => Pyruvate + Propanal. Reaction R05298. No gene is listed for this step.
14) Propanal => Propanoyl-CoA. Reaction R09097. No gene is listed for this step.

## Further reactions
- 2-Hydroxycyclohexane-1-carbonyl-CoA => 2-Oxocyclohexane-1-carbonyl-CoA. 2-Hydroxycyclohexane-1-carbonyl-CoA + NAD+ <=> 2-Oxocyclohexane-1-carbonyl-CoA + NADH + H+ (R05582, EC 1.1.1.-). Catalysed by 2-hydroxycyclohexanecarboxyl-CoA dehydrogenase: CHN51_03330.
- Cyclohexane-1-carboxylate => trans-4-Hydroxycyclohexanecarboxylate. Cyclohexane-1-carboxylate + 2 Reduced ferredoxin + Oxygen + 2 H+ <=> trans-4-Hydroxycyclohexanecarboxylate + 2 Oxidized ferredoxin + H2O (R13327, EC 1.14.15.40). Catalysed by 3-phenylpropionate/trans-cinnamate dioxygenase ferredoxin reductase component: CHN51_07045, CHN51_16225; ferredoxin, 2Fe-2S: CHN51_00220, CHN51_02195, CHN51_07165.
- 3-Oxoadipyl-CoA => Succinyl-CoA + Acetyl-CoA. Succinyl-CoA + Acetyl-CoA <=> CoA + 3-Oxoadipyl-CoA (R00829, EC 2.3.1.16). Catalysed by acetyl-CoA acyltransferase: CHN51_07890, CHN51_08500, CHN51_15060.
- 3,4-Dihydroxybenzoate => 4-Carboxy-2-hydroxymuconate semialdehyde. 3,4-Dihydroxybenzoate + Oxygen <=> 4-Carboxy-2-hydroxymuconate semialdehyde (R01632, EC 1.13.11.8). Catalysed by protocatechuate 4,5-dioxygenase, alpha chain: ligA (CHN51_00895); protocatechuate 4,5-dioxygenase, beta chain: CHN51_00890.
- Parapyruvate => Pyruvate. Parapyruvate <=> 2 Pyruvate (R00008, EC 4.1.3.17). Catalysed by 4-hydroxy-4-methyl-2-oxoglutarate aldolase: ligK (CHN51_00920).
- 4-Hydroxybenzoate <=> 3,4-Dihydroxybenzoate. 4-Hydroxybenzoate + Oxygen + NADPH + H+ <=> 3,4-Dihydroxybenzoate + NADP+ + H2O (R01298, EC 1.14.13.2). Catalysed by p-hydroxybenzoate 3-monooxygenase: pobA (CHN51_00880).
- Pimeloyl-CoA => 6-Carboxyhex-2-enoyl-CoA. Pimeloyl-CoA + NAD+ <=> 6-Carboxyhex-2-enoyl-CoA + NADH + H+ (R05311, EC 1.3.1.62). Catalysed by pimeloyl-CoA dehydrogenase large subunit: CHN51_05475; pimeloyl-CoA dehydrogenase small subunit: CHN51_05480.
- 3-Hydroxypimeloyl-CoA => 3-Oxopimeloyl-CoA. 3-Hydroxypimeloyl-CoA + NAD+ <=> 3-Oxopimeloyl-CoA + NADH + H+ (R05305, EC 1.1.1.35). Catalysed by 3-hydroxyacyl-CoA dehydrogenase / enoyl-CoA hydratase / 3-hydroxybutyryl-CoA epimerase: CHN51_05370; 3-hydroxyacyl-CoA dehydrogenase: CHN51_15075.
- 3-Oxopimeloyl-CoA => Glutaryl-CoA. 3-Oxopimeloyl-CoA + CoA <=> Glutaryl-CoA + Acetyl-CoA (R05586, EC 2.3.1.16). Catalysed by acetyl-CoA acyltransferase: CHN51_07890, CHN51_08500, CHN51_15060.
- Crotonoyl-CoA => (S)-3-Hydroxybutanoyl-CoA. (S)-3-Hydroxybutanoyl-CoA <=> Crotonoyl-CoA + H2O (R03026, EC 4.2.1.17). Catalysed by enoyl-CoA hydratase: CHN51_12160; 3-hydroxyacyl-CoA dehydrogenase / enoyl-CoA hydratase / 3-hydroxybutyryl-CoA epimerase: CHN51_05370.
- (S)-3-Hydroxybutanoyl-CoA => Acetoacetyl-CoA. (S)-3-Hydroxybutanoyl-CoA + NADP+ <=> Acetoacetyl-CoA + NADPH + H+ (R01976, EC 1.1.1.157). Catalysed by 3-hydroxybutyryl-CoA dehydrogenase: CHN51_02930.
- Acetoacetyl-CoA => Acetyl-CoA. 2 Acetyl-CoA <=> CoA + Acetoacetyl-CoA (R00238, EC 2.3.1.16, 2.3.1.9). Catalysed by acetyl-CoA C-acetyltransferase: CHN51_07890, CHN51_08500, CHN51_15060, CHN51_05375, CHN51_07940, CHN51_14395.
- 4-Methoxybenzoate => 4-Hydroxybenzoate. 4-Methoxybenzoate + Reduced acceptor + Oxygen <=> 4-Hydroxybenzoate + Formaldehyde + Acceptor + H2O (R01306, EC 1.14.99.15). Catalysed by 4-methoxybenzoate monooxygenase (O-demethylating): CHN51_15135.
- 2-Hydroxy-2-hydropyrone-4,6-dicarboxylate => 2-Pyrone-4,6-dicarboxylate. 2-Hydroxy-2-hydropyrone-4,6-dicarboxylate + NAD+ <=> 2-Pyrone-4,6-dicarboxylate + NADH + H+ (R04278, EC 1.1.1.312). Catalysed by 2-hydroxy-4-carboxymuconate semialdehyde hemiacetal dehydrogenase: CHN51_00885.
- 2-Pyrone-4,6-dicarboxylate => (1E)-4-Oxobut-1-ene-1,2,4-tricarboxylate. 2-Pyrone-4,6-dicarboxylate + H2O <=> (1E)-4-Oxobut-1-ene-1,2,4-tricarboxylate (R04277, EC 3.1.1.57). Catalysed by 2-pyrone-4,6-dicarboxylate lactonase: CHN51_00930.
- (1E)-4-Oxobut-1-ene-1,2,4-tricarboxylate => 4-Carboxy-4-hydroxy-2-oxoadipate. 4-Carboxy-4-hydroxy-2-oxoadipate <=> (1E)-4-Oxobut-1-ene-1,2,4-tricarboxylate + H2O (R04478, EC 4.2.1.83). Catalysed by 4-oxalmesaconate hydratase: CHN51_00905.
- 4-Carboxy-4-hydroxy-2-oxoadipate <=> Oxaloacetate + Pyruvate (R00350, EC 4.1.3.17). Catalysed by 4-hydroxy-4-methyl-2-oxoglutarate aldolase: ligK.
- (1E)-4-Oxobut-1-ene-1,2,4-tricarboxylate <=> (1E,3E)-4-Hydroxybuta-1,3-diene-1,2,4-tricarboxylate (R07839, EC 5.3.2.8). Catalysed by 4-oxalomesaconate tautomerase: CHN51_00925.
- 2-Hydroxy-2-hydropyrone-4,6-dicarboxylate => 2-Pyrone-4,6-dicarboxylate. 2-Hydroxy-2-hydropyrone-4,6-dicarboxylate + NADP+ <=> 2-Pyrone-4,6-dicarboxylate + NADPH + H+ (R04279, EC 1.1.1.312). Catalysed by 2-hydroxy-4-carboxymuconate semialdehyde hemiacetal dehydrogenase: CHN51_00885.
- 3-Sulfocatechol => 2-Hydroxymuconate. 3-Sulfocatechol + Oxygen + H2O <=> 2-Hydroxymuconate + Sulfite (R07795, EC 1.13.11.2). Catalysed by catechol 2,3-dioxygenase: CHN51_06950.
- Benzoate => (1R,6S)-1,6-Dihydroxycyclohexa-2,4-diene-1-carboxylate. Benzoate + NADH + H+ + Oxygen <=> (1R,6S)-1,6-Dihydroxycyclohexa-2,4-diene-1-carboxylate + NAD+ (R05621, EC 1.14.12.10). Catalysed by benzoate/toluate 1,2-dioxygenase subunit alpha: CHN51_06915; benzoate/toluate 1,2-dioxygenase subunit beta: CHN51_06920.
- (1R,6S)-1,6-Dihydroxycyclohexa-2,4-diene-1-carboxylate => Catechol. (1R,6S)-1,6-Dihydroxycyclohexa-2,4-diene-1-carboxylate + NAD+ <=> Catechol + NADH + CO2 + H+ (R00813, EC 1.3.1.25). Catalysed by dihydroxycyclohexadiene carboxylate dehydrogenase: CHN51_07050.
- Benzoate => (1R,6S)-1,6-Dihydroxycyclohexa-2,4-diene-1-carboxylate. Benzoate + NADPH + H+ + Oxygen <=> (1R,6S)-1,6-Dihydroxycyclohexa-2,4-diene-1-carboxylate + NADP+ (R05622, EC 1.14.12.10). Catalysed by benzoate/toluate 1,2-dioxygenase subunit alpha: CHN51_06915; benzoate/toluate 1,2-dioxygenase subunit beta: CHN51_06920.

## Modules complete in this genome
- Catechol meta-cleavage, catechol => acetyl-CoA / 4-methylcatechol => propanoyl-CoA (M00569)
